Citric acid cycle in Bifidobacterium pseudolongum subsp Pseudolongum DSM 20099
Subsystem of AGORA2 Bifidobacterium pseudolongum subsp Pseudolongum DSM 20099, a genome-scale metabolic model of Bifidobacterium pseudolongum subsp Pseudolongum DSM 20099, version 2.01. It holds 13 reactions and 7 genes.

reaction | equation | compartment | EC | gene rule | PMID
aconitase (half-reaction A, Citrate hydro-lyase) | Citrate <=> cis-Aconitate + H2O | cytosol | 4.2.1.3 | unknown gene and g.239965.CDS.9 | -
aconitase (half-reaction B, Isocitrate hydro-lyase) | cis-Aconitate + H2O <=> Isocitrate | cytosol | 4.2.1.3 | unknown gene and g.239965.CDS.9 | -
Oxaloacetate synthase, reversible | Citrate + CoA + H+ <=> Acetyl-CoA + H2O + Oxaloacetate | cytosol | 2.3.3.1, 2.3.3.3, 4.1.3.7 | g.239965.CDS.127 or g.239965.CDS.1425 | -
Malate Dehydrogenase | L-malate + NAD+ <=> H+ + NADH + Oxaloacetate | cytosol | 1.1.1.299, 1.1.1.37 | - | -
phosphoenolpyruvate carboxykinase | ATP + Oxaloacetate <=> ADP + CO2 + Phosphoenolpyruvate | cytosol | 4.1.1.49 | - | -
succinate dehyrdogenase | FADH2 + Ubiquinone-8 <=> FAD + Ubiquinol-8 | cytosol | 1.3.99.1 | g.239965.CDS.295 and g.239965.CDS.23 | -
fumarate reductase | Fumarate + Menaquinol 8 => Menaquinone 8 + Succinate | cytosol | 1.3.99.1 | g.239965.CDS.23 or (g.239965.CDS.295 and g.239965.CDS.23) | -
succinate dehydrogenase | FAD + Succinate <=> FADH2 + Fumarate | cytosol | 1.3.5.2 | unknown gene and g.239965.CDS.295 and g.239965.CDS.23 | -
fumarate reductase | 2-Demethylmenaquinol 8 + Fumarate => 2-Demethylmenaquinone 8 + Succinate | cytosol | 1.3.99.1 | g.239965.CDS.23 or (g.239965.CDS.295 and g.239965.CDS.23) | -
succinate dehydrogenase (irreversible) | Ubiquinone-8 + Succinate => Fumarate + Ubiquinol-8 | cytosol | 1.3.5.2 | g.239965.CDS.23 or (g.239965.CDS.23 and g.239965.CDS.295) | -
fumarate reductase | Fumarate + Ubiquinol-8 => Ubiquinone-8 + Succinate | cytosol | 1.3.99.1 | - | -
succinyl-CoA synthetase (ADP-forming) | ATP + CoA + Succinate <=> ADP + phosphate + Succinyl-CoA | cytosol | 6.2.1.5 | g.239965.CDS.153 and g.239965.CDS.776 | -
Fumarase | Fumarate + H2O <=> L-malate | cytosol | 4.2.1.2 | - | -

Genes: g.239965.CDS.9, g.239965.CDS.23, g.239965.CDS.295, g.239965.CDS.127, g.239965.CDS.1425, g.239965.CDS.153, g.239965.CDS.776